Organism: Pseudomonas taiwanensis. Proteins placed by automatic annotation (unreviewed entries).

Member: preQ1 synthase (EC 1.7.1.13). Genes: queF (ICN73_14985, A0A7L9G9Z0)
  7-aminomethyl-7-carbaguanine + 2 NADP(+) = 7-cyano-7-carbaguanine + 2 NADPH + 3 H(+) [RHEA:13409]
Member: tRNA-guanosine(34) preQ1 transglycosylase (EC 2.4.2.29). Genes: tgt (ICN73_02240, A0A7L9GMX0)
  7-aminomethyl-7-carbaguanine + guanosine(34) in tRNA = 7-aminomethyl-7-carbaguanosine(34) in tRNA + guanine [RHEA:24104]
Member: S-adenosylmethionine:tRNA ribosyltransferase-isomerase (EC 2.4.99.17). Genes: queA (ICN73_02245, A0A7L9GGV4)
  7-aminomethyl-7-carbaguanosine(34) in tRNA + S-adenosyl-L-methionine = epoxyqueuosine(34) in tRNA + adenine + L-methionine + 2 H(+) [RHEA:32155]
Member: epoxyqueuosine reductase (EC 1.17.99.6). Genes: queG (ICN73_09210, A0A7L9GKX0)
  epoxyqueuosine(34) in tRNA + AH2 = queuosine(34) in tRNA + A + H2O [RHEA:32159]

Pathway: tRNA-queuosine biosynthesis (trna modification) in Pseudomonas taiwanensis.
